One subsystem of AGORA2 Alistipes shahii ERR2221307, a genome-scale metabolic model of Alistipes shahii ERR2221307, version 2.01: 5 reactions and 16 genes.

reaction | equation | compartment | EC | gene rule | PMID
b-galactosidase | H2O + Lactose => D-Galactose + D-glucose | cytosol | 3.2.1.23 | ERR2221307.contigs.RAST.CDS.1279 or ERR2221307.contigs.RAST.CDS.2704 or ERR2221307.contigs.RAST.CDS.2703 or ERR2221307.contigs.RAST.CDS.1357 or ERR2221307.contigs.RAST.CDS.2479 or ERR2221307.contigs.RAST.CDS.953 or ERR2221307.contigs.RAST.CDS.548 or ERR2221307.contigs.RAST.CDS.2700 or ERR2221307.contigs.RAST.CDS.366 or ERR2221307.contigs.RAST.CDS.2567 or ERR2221307.contigs.RAST.CDS.2522 or ERR2221307.contigs.RAST.CDS.1601 or ERR2221307.contigs.RAST.CDS.1754 | -
Galactokinase | ATP + D-Galactose => ADP + D-galactopyranose 1-phosphate + H+ | cytosol | 2.7.1.6 | ERR2221307.contigs.RAST.CDS.324 | -
UDPglucose-Hexose-1-Phosphate Uridylyltransferase | D-galactopyranose 1-phosphate + UDPglucose <=> D-Glucose 1-phosphate + UDP-D-galactose(2-) | cytosol | 2.7.7.12 | - | -
UTP-Glucose-1-Phosphate Uridylyltransferase | D-Glucose 1-phosphate + H+ + UTP <=> Diphosphate + UDPglucose | cytosol | 2.7.7.9 | - | -
UDPglucose 4-Epimerase | UDPglucose <=> UDP-D-galactose(2-) | cytosol | 5.1.3.2 | ERR2221307.contigs.RAST.CDS.2665 or ERR2221307.contigs.RAST.CDS.533 | -

Subsystem: Galactose metabolism